Organism: Zea mays
Source: MapMan bin assignment (MapMan store resource 537)

Component PIG-K (1):
LOC100273218

Component PIG-S (2):
LOC100382465, LOC100383527

Component PIG-T (2):
LOC103629437, Zm00001d051025

Component PIG-U (1):
- LOC100282184 (GPI transamidase subunit PIG-U family protein)

Component GAA1 (1):
- LOC100275097 (uncharacterized LOC100275097)

MapMan bin: Protein modification > lipidation > glycophosphatidylinositol (GPI) anchor addition > GPI transamidase complex
Identifier: 18.3.4.2
Parent bin: Protein modification > lipidation > glycophosphatidylinositol (GPI) anchor addition
Child terms with annotated genes: Protein modification > lipidation > glycophosphatidylinositol (GPI) anchor addition > GPI transamidase complex > component PIG-K (1); Protein modification > lipidation > glycophosphatidylinositol (GPI) anchor addition > GPI transamidase complex > component PIG-S (2); Protein modification > lipidation > glycophosphatidylinositol (GPI) anchor addition > GPI transamidase complex > component PIG-T (2); Protein modification > lipidation > glycophosphatidylinositol (GPI) anchor addition > GPI transamidase complex > component PIG-U (1); Protein modification > lipidation > glycophosphatidylinositol (GPI) anchor addition > GPI transamidase complex > component GAA1 (1)
